One subsystem of AGORA2 Aggregatibacter aphrophilus F0387, a genome-scale metabolic model of Aggregatibacter aphrophilus F0387, version 2.01: 5 reactions and 5 genes.

reaction | equation | compartment | EC | gene rule | PMID
L-ascorbate 6-phosphate lactonase | L-ascorbate-6-phosphate + H2O → 3-keto-L-gulonate-6-phosphate + H+ | cytosol | 3.1.1.- | HMPREF9335_RS07195 | -
galactarate dehydratase | D-Galactarate → 5-Dehydro-4-deoxy-D-glucarate + H2O | cytosol | 4.2.1.42 | WP_005700332.1 or HMPREF9335_RS09860 | -
glucarate dehydratase | D-glucarate(2-) → 5-Dehydro-4-deoxy-D-glucarate + H2O | cytosol | 4.2.1.40 | WP_005701104.1 | -
D-glucarate hydro-lyase | D-glucarate(2-) → 2-Dehydro-3-deoxy-D-glucarate + H2O | cytosol | 4.2.1.40 | WP_005701104.1 | -
L-Gulono-1,4-lactone lactonohydrolase | L-gulono-1,4-lactone + H2O ⇌ L-gulonate + H+ | cytosol | - | WP_005701699.1 | -

Subsystem: Ascorbate and aldarate metabolism